Butanoate metabolism in Clostridium chauvoei JF4335
Subsystem of AGORA2 Clostridium chauvoei JF4335, a genome-scale metabolic model of Clostridium chauvoei JF4335, version 2.01. It holds 3 reactions and 4 genes.

1. acyl-CoA dehydrogenase (butanoyl-CoA) (ACOAD1), EC 1.3.8.1
   crotonoyl-CoA(4-) + proton + Nicotinamide adenine dinucleotide - reduced <=> Butanoyl-CoA + Nicotinamide adenine dinucleotide  (cytosol)
   Genes: CCH01_RS07540 or CCH01_RS11895
   MetaNetX MNXR410

2. Butyrate kinase, reversible (BUTKr), EC 2.7.2.7
   ATP + Butyrate <=> ADP + Butanoyl phosphate  (cytosol)
   Genes: CCH01_RS01440
   MetaNetX MNXR6040

3. acetoacetyl-CoA reductase (PHPB2), EC 1.1.1.36
   Acetoacetyl-CoA + proton + Nicotinamide adenine dinucleotide phosphate - reduced <=> (S)-3-hydroxybutanoyl-CoA(4-) + Nicotinamide adenine dinucleotide phosphate  (cytosol)
   Genes: CCH01_RS11880
   MetaNetX MNXR5688